Histidine metabolism in Thioalkalivibrio thiocyanodenitrificans ARhD 1
Subsystem of EMBL GEMs Thioalkalivibrio thiocyanodenitrificans ARhD 1, a genome-scale metabolic model of Thioalkalivibrio thiocyanodenitrificans ARhD 1. It holds 11 reactions and 12 genes.
The model file names no subsystems; reactions are grouped by the subsystem or pathway that their identifiers have in BiGG, VMH, KEGG or MetaCyc, so a group may be only a fragment of its pathway.

1. Allantoate amidinohydrolase  reversible (ALLTAHr), EC 3.5.3.4
   Allantoate + H2O ⇌ (-)-Ureidoglycolate + Urea  (cytosol)
   Genes: WP_018233315.1

2. Phosphoribosylpyrophosphate synthetase (PRPPS), EC 2.7.6.1
   ATP + Alpha-D-Ribose 5-phosphate ⇌ AMP + H+ + 5-Phospho-alpha-D-ribose 1-diphosphate  (cytosol)
   Genes: WP_026186175.1

3. ATP phosphoribosyltransferase (ATPPRT), EC 2.4.2.17
   ATP + 5-Phospho-alpha-D-ribose 1-diphosphate → Diphosphate + 1-(5-Phosphoribosyl)-ATP  (cytosol)
   Genes: WP_018232415.1

4. Phosphoribosyl-ATP pyrophosphatase (PRATPP), EC 3.6.1.31
   H2O + 1-(5-Phosphoribosyl)-ATP → H+ + Diphosphate + 1-(5-Phosphoribosyl)-AMP  (cytosol)
   Genes: WP_018233371.1

5. Phosphoribosyl-AMP cyclohydrolase (PRAMPC), EC 3.5.4.19
   H2O + 1-(5-Phosphoribosyl)-AMP → 1-(5-Phosphoribosyl)-5-[(5-phosphoribosylamino)methylideneamino]imidazole-4-carboxamide  (cytosol)
   Genes: WP_018233370.1

6. 1-(5-phosphoribosyl)-5-[(5-phosphoribosylamino)methylideneamino)imidazole-4-carboxamide isomerase (PRMICI), EC 5.3.1.16
   1-(5-Phosphoribosyl)-5-[(5-phosphoribosylamino)methylideneamino]imidazole-4-carboxamide ⇌ 5-[(5-phospho-1-deoxyribulos-1-ylamino)methylideneamino]-1-(5-phosphoribosyl)imidazole-4-carboxamide  (cytosol)
   Genes: WP_026186308.1

7. Imidazole-glycerol-3-phosphate synthase (IG3PS), EC 4.1.3.-
   L-Glutamine + 5-[(5-phospho-1-deoxyribulos-1-ylamino)methylideneamino]-1-(5-phosphoribosyl)imidazole-4-carboxamide → 5-Amino-1-(5-Phospho-D-ribosyl)imidazole-4-carboxamide + D-erythro-1-(Imidazol-4-yl)glycerol 3-phosphate + L-Glutamate + H+  (cytosol)
   Genes: WP_018233367.1 and WP_018233369.1

8. Imidazoleglycerol-phosphate dehydratase (IGPDH), EC 4.2.1.19
   D-erythro-1-(Imidazol-4-yl)glycerol 3-phosphate → H2O + 3-(Imidazol-4-yl)-2-oxopropyl phosphate  (cytosol)
   Genes: WP_018233366.1

9. Histidinol-phosphate transaminase (HSTPT), EC 2.6.1.9
   L-Glutamate + 3-(Imidazol-4-yl)-2-oxopropyl phosphate → 2-Oxoglutarate + L-Histidinol phosphate  (cytosol)
   Genes: WP_018232412.1

10. Histidinol-phosphatase (HISTP), EC 3.1.3.15
   H2O + L-Histidinol phosphate → L-Histidinol + Phosphate  (cytosol)
   Genes: WP_018232497.1

11. Histidinol dehydrogenase (HISTD), EC 1.1.1.23
   H2O + L-Histidinol + 2 NAD+ → 3 H+ + L-Histidine + 2 NADH  (cytosol)
   Genes: WP_018232413.1